GMP biosynthesis in Brachypteracias leptosomus

Class: Purine metabolism. Proteins placed by automatic annotation (unreviewed entries).

Sub-pathway: GMP from XMP (L-Gln route)
Step 1 of 1: GMP synthase (glutamine-hydrolyzing) (EC 6.3.5.2). Genes: Gmps (BRALEP_R03288, A0A7L2V858)
  XMP + L-glutamine + ATP + H2O = GMP + L-glutamate + AMP + diphosphate + 2 H(+) [RHEA:11680]
